Organism: Setaria italica
Source: MapMan bin assignment (PLAZA 5.0)

Genes assigned to this bin (2):
- Seita.7G274000
- Seita.5G408300

MapMan bin: Protein translocation > endoplasmic reticulum > co-translational insertion system > SRP (signal recognition particle) complex > component SRP72
Identifier: 23.3.1.1.2
Parent bin: Protein translocation > endoplasmic reticulum > co-translational insertion system > SRP (signal recognition particle) complex
